Lelliottia_amnigena_S28_bc28_testmultiplegenomes (TheMEMOLab/SalmonMicrobialGenomeAtlas_SMGA): genome-scale metabolic model of Lelliottia amnigena
File Lelliottia_amnigena_S28_bc28_testmultiplegenomes.mat in the GitHub repository TheMEMOLab/SalmonMicrobialGenomeAtlas_SMGA.

The model has 1631 reactions, 1356 metabolites and 1348 genes. Metabolites by compartment: cytosol 1200, extracellular space 156.
The model file names no subsystems; reactions are grouped by the subsystem or pathway that their identifiers have in BiGG, VMH, KEGG or MetaCyc, so a group may be only a fragment of its pathway.

Subsystems (reactions, genes):
- Reactions with no subsystem: 377, 307
- Transport: 205, 382
- Exchange/demand reaction: 152, 0
- Purine metabolism: 81, 74
- Pyrimidine metabolism: 75, 47
- Fatty acid biosynthesis: 35, 15
- Cysteine and methionine metabolism: 30, 35
- Arginine and proline metabolism: 28, 39
- Glycine, serine and threonine metabolism: 28, 37
- Porphyrin and chlorophyll metabolism: 22, 15
- Phenylalanine, tyrosine and tryptophan biosynthesis: 21, 18
- Glycolysis / Gluconeogenesis: 20, 46
- Pentose phosphate pathway: 20, 23
- Amino sugar and nucleotide sugar metabolism: 19, 18
- Alanine, aspartate and glutamate metabolism: 19, 36
- Pentose and glucuronate interconversions: 19, 21
- Lipopolysaccharide biosynthesis: 19, 17
- Nicotinate and nicotinamide metabolism: 18, 25
- Galactose metabolism: 18, 22
- Ubiquinone and other terpenoid-quinone biosynthesis: 17, 29
- Starch and sucrose metabolism: 14, 17
- Histidine metabolism: 14, 11
- Fatty acid elongation: 14, 7
- Pantothenate and CoA biosynthesis: 13, 12
- Vitamin B6 metabolism: 13, 16
- Pyruvate metabolism: 13, 22
- Fructose and mannose metabolism: 13, 11
- Folate biosynthesis: 12, 10
- Lysine biosynthesis: 12, 9
- Citrate cycle (TCA cycle): 11, 13
- Valine, leucine and isoleucine biosynthesis: 11, 17
- Terpenoid backbone biosynthesis: 11, 8
- Glyoxylate and dicarboxylate metabolism: 10, 24
- Riboflavin metabolism: 10, 9
- Fatty Acid Degradation: 9, 7
- Thiamine metabolism: 9, 7
- Glutathione metabolism: 8, 15
- Propanoate metabolism: 8, 18
- One carbon pool by folate: 8, 7
- biotin biosynthesis I: 8, 6
- Exchange and demand reactions: 7, 0
- superpathway of chorismate metabolism: 7, 6
- Methane metabolism: 7, 10
- Valine, leucine and isoleucine degradation: 7, 6
- Biotin metabolism: 7, 7
- Peptidoglycan biosynthesis: 7, 6
- Nitrogen metabolism: 6, 10
- Phenylalanine metabolism: 6, 21
- Streptomycin biosynthesis: 6, 6
- molybdenum cofactor biosynthesis: 6, 6
- Glycerophospholipid metabolism: 5, 5
- Ascorbate and aldarate metabolism: 5, 3
- Glycerolipid metabolism: 4, 10
- Sulfur metabolism: 4, 8
- enterobacterial common antigen biosynthesis: 4, 5
- D-Glutamine and D-glutamate metabolism: 3, 3
- Lysine degradation: 3, 2
- Carbon fixation in photosynthetic organisms: 3, 8
- Butanoate metabolism: 3, 7
- Taurine and hypotaurine metabolism: 2, 3
- D-Alanine metabolism: 2, 4
- Carbon fixation pathways in prokaryotes: 2, 6
- beta-Alanine metabolism: 2, 2
- Inositol phosphate metabolism: 2, 1
- Biosynthesis of siderophore group nonribosomal peptides: 2, 3
- 2-deoxy-D-glucose 6-phosphate degradation: 2, 3
- Aminobenzoate degradation: 2, 3
- Tryptophan metabolism: 2, 2
- adenosylcobalamin biosynthesis II (aerobic): 2, 1
- long-chain fatty acid activation: 2, 3
- Lipoic acid metabolism: 2, 1
- glycerol-3-phosphate to cytochrome bo oxidase electron transfer: 2, 4
- Lipid A-core biosynthesis (E. coli K-12): 2, 3
- aerobic respiration I (cytochrome c): 2, 13
- thiazole biosynthesis II (aerobic bacteria): 2, 2
- Phosphonate and phosphinate metabolism: 2, 5
- bis(guanylyl molybdenum cofactor) biosynthesis: 2, 1
- (aminomethyl)phosphonate degradation: 1, 3
- iron reduction and absorption: 1, 0
- pyruvate fermentation to acetate and lactate I: 1, 3
- pyruvate fermentation to ethanol II: 1, 1
- superoxide radicals degradation: 1, 3
- glucose and glucose-1-phosphate degradation: 1, 2
- pentose phosphate pathway (oxidative branch) I: 1, 1
- trehalose biosynthesis I: 1, 1
- glycerol degradation V: 1, 1
- Tyrosine metabolism: 1, 1
- superpathway of (Kdo)2-lipid A biosynthesis: 1, 2
- sedoheptulose bisphosphate bypass: 1, 1
- L-lysine biosynthesis I: 1, 1
- Selenocompound metabolism: 1, 1
- aminopropanol phosphate biosynthesis II: 1, 2
- Cyanoamino acid metabolism: 1, 2
- Styrene degradation: 1, 2
- rubber biosynthesis: 1, 1
- Butirosin and neomycin biosynthesis: 1, 1
- ketogluconate metabolism: 1, 1
- superpathway of purine nucleotides de novo biosynthesis II: 1, 1
- formaldehyde oxidation II (glutathione-dependent): 1, 1
- ophiobolin F biosynthesis: 1, 1
- glycerol degradation I: 1, 1
- S-adenosyl-L-methionine cycle I: 1, 1
- 9-decynoate biosynthesis: 1, 2
- muropeptide degradation: 1, 1
- ATP biosynthesis: 1, 9
- superpathway of histidine, purine, and pyrimidine biosynthesis: 1, 2
- sporopollenin precursors biosynthesis: 1, 1
- Biosynthesis of unsaturated fatty acids: 1, 1
- mixed acid fermentation: 1, 6
- L-methionine salvage from L-homocysteine: 1, 1
- superpathway of methylglyoxal degradation: 1, 2
- TCA cycle VII (acetate-producers): 1, 1
- pyruvate to cytochrome bo oxidase electron transfer: 1, 1
- spermine and spermidine degradation I: 1, 1
- superpathway of phospholipid biosynthesis I (bacteria): 1, 1
- heterolactic fermentation: 1, 1
- thiamine diphosphate biosynthesis I (E. coli): 1, 1
- lipoate biosynthesis and incorporation III (Bacillus): 1, 1
- L-lysine degradation VII: 1, 0
- guanylyl molybdenum cofactor biosynthesis: 1, 1
- glycogen degradation I: 1, 3
- superpathway of fucose and rhamnose degradation: 1, 1
- biotin biosynthesis II: 1, 1
- thiazole biosynthesis I (facultative anaerobic bacteria): 1, 1
- arsenic detoxification (yeast): 1, 1
- methylerythritol phosphate pathway I: 1, 1
- methanogenesis from H2 and CO2: 1, 1
- prenylated FMNH2 biosynthesis: 1, 1

Biomass reaction GramNegativeBiomass auto biomass: 40.1102 ATP + 35.5403 H2O + 0.00280616 Thiamine diphosphate + 0.00280616 Riboflavin + 0.00280616 Fe2+ + 0.00280616 Iron (Fe3+) + 0.00280616 Nicotinamide adenine dinucleotide + 0.00280616 Nicotinamide adenine dinucleotide phosphate + 0.219088 L-Glutamate + 0.219088 L-Glutamine + 0.00280616 Reduced glutathione + 0.00280616 Coenzyme A + 0.0908319 UTP + 0.00280616 FMN + 0.00280616 Flavin adenine dinucleotide oxidized + 0.00280616 Pyridoxal 5'-phosphate + 0.127801 L-Methionine + 0.00280616 S-Adenosyl-L-methionine + 0.179456 L-Serine + 0.427934 L-Alanine + 0.00280616 Protoheme + 0.135407 GTP + 0.200831 L-Aspartate + 0.50987 Glycine + 0.00280616 UDP-N-acetyl-D-glucosamine + 0.285438 L-Lysine + 0.200831 L-Asparagine + 0.0841036 CTP + 0.00280616 Sulfate + 0.246697 L-Arginine + 0.00280616 Putrescine + 0.0472019 L-Tryptophan + 0.154519 L-Phenylalanine + 0.120677 L-Tyrosine + 0.211073 L-Threonine + 0.0761465 L-Cysteine + 0.00280616 5,6,7,8-Tetrahydrofolate + 0.00280616 10-Formyltetrahydrofolate + 0.00280616 5-Methyltetrahydrofolate + 0.00280616 Biotin + 0.375389 L-Leucine + 0.015091 DATP + 0.0792636 L-Histidine + 0.352233 L-Valine + 0.184355 L-Proline + 0.00280616 Adenosylcobalamin + 0.0169494 DGTP + 0.00280616 Spermidine + 0.015091 DTTP + 0.241799 L-Isoleucine + 0.0169494 DCTP + 0.00280616 Siroheme + 0.0250106 Undecaprenyl diphosphate + 0.00280616 Manganese + 0.00280616 Zinc + 0.00280616 Co2+ + 0.00280616 Potassium + 0.00280616 ACP + 0.00280616 Calcium + 0.00280616 Copper + 0.00280616 Magnesium + 0.0311453 Phosphatidylethanolamine (dioctadecanoyl, n-C18:0) + 0.0311453 Phosphatidylglycerol (dioctadecanoyl, n-C18:0) + 0.00280616 Chloride + 0.00280616 Ubiquinone-8 + 0.00280616 Menaquinone 8 + 0.00280616 2-Demethylmenaquinone 8 + 0.0250106 Core oligosaccharide lipid A + 0.0250106 PGP + 0.0311453 Cardiolipin (tetraoctadecanoyl, n-C18:0) + proteinsynth + dnarep + rnatrans => 40 H+ + 40 ADP + 39.9972 Phosphate + Biomass: total + 0.484599 Diphosphate + 0.00280616 5,6-Dimethylbenzimidazole + 0.00280616 Cobinamide + 0.00280616 Apoprotein + 0.0250106 PGPm1